Leukotriene B4 biosynthesis in Frankliniella occidentalis

Class: Lipid metabolism. Proteins placed by automatic annotation (unreviewed entries).

Member: leukotriene-A4 hydrolase (EC 3.3.2.6). Genes: LOC113210970 (A0A6J1SVR7)
  leukotriene A4 + H2O = leukotriene B4 [RHEA:22324]
